EMBL GEMs Gynuella sunshinyii YC6258: Nucleotides
Organism: Gynuella sunshinyii YC6258
3 reactions and 3 genes.
The model file names no subsystems; reactions are grouped by the subsystem or pathway that their identifiers have in BiGG, VMH, KEGG or MetaCyc, so a group may be only a fragment of its pathway.

1. Adenylate kinase
   CMP + CTP <=> 2 CDP  (cytosol)
   Genes: WP_044618520.1

2. Adenylate kinase
   CTP + DCMP <=> CDP + DCDP  (cytosol)
   Genes: WP_044618520.1

3. Sulfate adenylyltransferase, EC 2.7.7.4
   ATP + H+ + Sulfate => Adenosine 5'-phosphosulfate + Diphosphate  (cytosol)
   Genes: WP_044618492.1 and WP_044619114.1

Genes: WP_044618520.1, WP_044618492.1, WP_044619114.1